# LOC103870347 targets

Organism: Brassica rapa
Source: PlantRegMap
Method: promoter motif matches that lie in conserved elements or pass the FunTFBS conservation filter

Targets with a functional binding site (FunTFBS) (21):
LOC103829516, LOC103829983, LOC103830395, LOC103830398, LOC103831054, LOC103834986, LOC103838693, LOC103842753, LOC103844040, LOC103844946, LOC103846109, LOC103846822, LOC103848458, LOC103851310, LOC103852638, LOC103853927, LOC103861236, LOC103865630, LOC103867264, LOC103868232, LOC103873278

Targets with a motif in a conserved element (257):
LOC103827885, LOC103828069, LOC103828086, LOC103828617, LOC103828748, LOC103829081, LOC103829233, LOC103829398, LOC103829411, LOC103829429, LOC103829534, LOC103829558, LOC103829648, LOC103830086, LOC103830466, LOC103830641, LOC103830735, LOC103831052, LOC103831094, LOC103831214, LOC103831522, LOC103831528, LOC103831693, LOC103831706, LOC103831959,
LOC103832015, LOC103832016, LOC103832043, LOC103832088, LOC103832118, LOC103832206, LOC103832380, LOC103832671, LOC103832906, LOC103833109, LOC103833411, LOC103833541, LOC103833574, LOC103834037, LOC103834258, LOC103834672, LOC103834842, LOC103834945, LOC103835216, LOC103835498, LOC103836007, LOC103836340, LOC103836552, LOC103836630, LOC103836788,
LOC103836789, LOC103837016, LOC103837689, LOC103837692, LOC103837704, LOC103837981, LOC103838010, LOC103838690, LOC103838873, LOC103839009, LOC103839264, LOC103839277, LOC103839578, LOC103839679, LOC103839776, LOC103839837, LOC103839839, LOC103840179, LOC103840190, LOC103840607, LOC103840716, LOC103840828, LOC103840832, LOC103841000, LOC103841070,
LOC103841818, LOC103841977, LOC103842296, LOC103842444, LOC103842561, LOC103842946, LOC103843184, LOC103843447, LOC103843635, LOC103843671, LOC103843956, LOC103844133, LOC103844161, LOC103844488, LOC103844659, LOC103845048, LOC103845086, LOC103845307, LOC103845457, LOC103846043, LOC103846141, LOC103846220, LOC103846231, LOC103846395, LOC103846495,
LOC103846721, LOC103846844, LOC103846847, LOC103846866, LOC103846977, LOC103846999, LOC103847060, LOC103847236, LOC103847528, LOC103847544, LOC103847916, LOC103849025, LOC103849211, LOC103849227, LOC103849485, LOC103850100, LOC103850256, LOC103850257, LOC103850288, LOC103850299, LOC103850356, LOC103850423, LOC103850679, LOC103850779, LOC103850899,
LOC103850919, LOC103850981, LOC103850987, LOC103851069, LOC103851230, LOC103851410, LOC103851672, LOC103852615, LOC103852738, LOC103852971, LOC103853012, LOC103853481, LOC103853669, LOC103853681, LOC103853809, LOC103853941, LOC103854334, LOC103854365, LOC103854765, LOC103855102, LOC103855257, LOC103855437, LOC103855584, LOC103855631, LOC103855632,
LOC103855882, LOC103856051, LOC103856187, LOC103856577, LOC103856784, LOC103857343, LOC103857395, LOC103857472, LOC103858184, LOC103858185, LOC103858187, LOC103858261, LOC103858315, LOC103858544, LOC103858545, LOC103858726, LOC103858760, LOC103858993, LOC103859040, LOC103859217, LOC103859391, LOC103859682, LOC103859962, LOC103860260, LOC103860488,
LOC103860812, LOC103861436, LOC103861456, LOC103861602, LOC103861630, LOC103861802, LOC103862024, LOC103862401, LOC103862420, LOC103862431, LOC103862445, LOC103862480, LOC103862744, LOC103863188, LOC103863605, LOC103863843, LOC103864465, LOC103864501, LOC103864510, LOC103864541, LOC103864616, LOC103864697, LOC103864743, LOC103864788, LOC103865411,
LOC103865696, LOC103865840, LOC103866365, LOC103866485, LOC103866766, LOC103866946, LOC103867250, LOC103867329, LOC103867359, LOC103867360, LOC103867700, LOC103867708, LOC103867970, LOC103868272, LOC103868516, LOC103868912, LOC103869042, LOC103869211, LOC103869236, LOC103869275, LOC103869277, LOC103869618, LOC103869736, LOC103870011, LOC103870015,
LOC103870140, LOC103870240, LOC103870302, LOC103870370, LOC103870612, LOC103870636, LOC103870651, LOC103870653, LOC103870656, LOC103870740, LOC103871284, LOC103871461, LOC103872024, LOC103872262, LOC103872419, LOC103872785, LOC103872970, LOC103873280, LOC103873439, LOC103873460, LOC103873510, LOC103873520, LOC103874144, LOC103874316, LOC103874360,
LOC103874438, LOC103874476, LOC103874687, LOC103875231, LOC103875434, MIR5724, TRNAK-UUU

Product: transcription factor MYB65
